Organism: Populus trichocarpa
Source: PlantRegMap
Method: promoter motif matches that lie in conserved elements or pass the FunTFBS conservation filter

Targets with a functional binding site (FunTFBS) (35):
Potri.009G026200, Potri.003G015900, Potri.010G035100, Potri.018G024800, Potri.001G384300, Potri.001G053500, Potri.016G037800, Potri.001G404100, Potri.012G082700, Potri.009G166200, Potri.006G090600, Potri.004G021000, Potri.005G155300, Potri.004G025500, Potri.013G154700, Potri.018G003700, Potri.008G225000, Potri.011G049300, Potri.008G201700, Potri.009G058200, Potri.013G065600, Potri.001G155500, Potri.019G099900, Potri.011G096600, Potri.001G467200,
Potri.001G026000, Potri.014G094800, Potri.006G251600, Potri.T159100, Potri.006G215700, Potri.014G165600, Potri.002G237800, Potri.011G110500, Potri.012G044000, Potri.012G093600

Targets with a motif in a conserved element (60):
Potri.001G086200, Potri.001G157600, Potri.001G161400, Potri.001G254500, Potri.002G005200, Potri.002G021400, Potri.002G050200, Potri.002G149000, Potri.002G249700, Potri.003G046000, Potri.003G073600, Potri.003G175900, Potri.004G076700, Potri.004G171800, Potri.004G234500, Potri.005G095000, Potri.005G155700, Potri.005G212000, Potri.006G068100, Potri.006G082900, Potri.006G083800, Potri.006G085600, Potri.006G094100, Potri.006G119400, Potri.006G129200,
Potri.006G147600, Potri.006G164900, Potri.006G194700, Potri.007G104300, Potri.007G132600, Potri.008G005300, Potri.008G113600, Potri.008G128800, Potri.009G055400, Potri.010G179100, Potri.010G221800, Potri.011G061800, Potri.011G131900, Potri.012G037100, Potri.012G091800, Potri.013G048200, Potri.013G066600, Potri.013G085200, Potri.013G113700, Potri.015G056400, Potri.016G097100, Potri.017G023400, Potri.017G143600, Potri.017G143700, Potri.017G143800,
Potri.018G017900, Potri.018G029900, Potri.018G040000, Potri.018G058300, Potri.018G116300, Potri.018G120400, Potri.018G139600, Potri.019G049300, Potri.T000200, Potri.T071400

Regulon: Potri.008G101400 targets
